Organism: Cardamine hirsuta
Source: MapMan bin assignment (PLAZA 5.0)

Genes assigned to this bin (1):
- CARHR100400

MapMan bin: Protein biosynthesis > aminoacyl-tRNA synthetase activities > glutamyl-tRNA-dependent amidotransferase complex > component GatB
Identifier: 17.2.8.2
Parent bin: Protein biosynthesis > aminoacyl-tRNA synthetase activities > glutamyl-tRNA-dependent amidotransferase complex
